Pyridoxal 5'-phosphate biosynthesis in Bacillus thuringiensis

Class: Cofactor biosynthesis. Proteins placed by automatic annotation (unreviewed entries).

Member: pyridoxal 5'-phosphate synthase (glutamine hydrolyzing) (EC 4.3.3.6). Genes: pdxS (CAB88_28635, A0A0K0Q610)
  aldehydo-D-ribose 5-phosphate + D-glyceraldehyde 3-phosphate + L-glutamine = pyridoxal 5'-phosphate + L-glutamate + phosphate + 3 H2O + H(+) [RHEA:31507]
Member: pyridoxal 5'-phosphate synthase (glutamine hydrolyzing) (EC 4.3.3.6); glutaminase (EC 3.5.1.2). Genes: pdxT (CAB88_28640, A0A1W6WWC5)
  aldehydo-D-ribose 5-phosphate + D-glyceraldehyde 3-phosphate + L-glutamine = pyridoxal 5'-phosphate + L-glutamate + phosphate + 3 H2O + H(+) [RHEA:31507]
  L-glutamine + H2O = L-glutamate + NH4(+) [RHEA:15889]
